One subsystem of Gut microbiome atlas model msp_0552, a genome-scale metabolic model of unclassified Oscillospiraceae (metagenomic species pangenome msp_0552): 5 reactions.
The model file names no subsystems; reactions are grouped by the subsystem or pathway that their identifiers have in BiGG, VMH, KEGG or MetaCyc, so a group may be only a fragment of its pathway.

1. 3-Carboxy-3-hydroxy-4-methylpentanoate 3-methyl-2-oxobutanoate-lyase, EC 2.3.3.13, 4.1.3.12
   H2O + Acetyl-CoA + 3-Methyl-2-oxobutanoate => CoA + H+ + 2-Isopropylmalate  (cytosol)

2. (R)-2,3-Dihydroxy-3-methylbutanoate:NADP+ oxidoreductase, EC 1.1.1.86
   NADPH + H+ + 2-Oxo-3-hydroxyisovalerate => NADP + 2,3-Dihydroxy-isovalerate  (cytosol)

3. 2-aceto-2-hydroxybutanoate synthase, EC 4.1.3.18
   Pyruvate + H+ + 2-Oxobutyrate => CO2 + 2-Aceto-2-hydroxybutanoate  (cytosol)

4. (S)-2-Aceto-2-hydroxybutanoate:NADP+ oxidoreductase (isomerizing), EC 1.1.1.86, 5.4.99.3
   2-Aceto-2-hydroxybutanoate <=> (R)-3-Hydroxy-3-methyl-2-oxopentanoate  (cytosol)

5. (R)-2,3-Dihydroxy-3-methylpentanoate:NADP+ oxidoreductase, EC 1.1.1.86
   NADPH + H+ + (R)-3-Hydroxy-3-methyl-2-oxopentanoate => NADP + 2,3-Dihydroxy-3-methylvalerate  (cytosol)

Subsystem: Valine, leucine and isoleucine biosynthesis